# Galactose metabolism - Sulfurospirillum halorespirans
KEGG pathway shal00052
Organism: Sulfurospirillum halorespirans (Prokaryotes > Bacteria > Campylobacterota > Sulfurospirillum)
Genes are placed on KEGG's reference pathway by orthology. The organism may not use every step.
Class: Metabolism > Carbohydrate metabolism

Reactions
UDP-alpha-D-galactose <=> UDP-glucose. UDP-glucose <=> UDP-alpha-D-galactose (R00291, EC 5.1.3.2). Catalysed by UDP-glucose 4-epimerase: SHALO_2290.
D-Galactonate => 2-Dehydro-3-deoxy-D-galactonate. D-Galactonate <=> 2-Dehydro-3-deoxy-D-galactonate + H2O (R03033, EC 4.2.1.6). Catalysed by galactonate dehydratase: SHALO_2581.
D-Glucose 1-phosphate <=> UDP-glucose. UTP + D-Glucose 1-phosphate <=> Diphosphate + UDP-glucose (R00289, EC 2.7.7.9). Catalysed by UTP--glucose-1-phosphate uridylyltransferase: SHALO_0088.
D-Glucose 1-phosphate <=> alpha-D-Glucose 6-phosphate (R00959, EC 5.4.2.2). Catalysed by phosphomannomutase / phosphoglucomutase: SHALO_2236.
